Pinene, camphor and geraniol degradation - Salinivibrio sp. YCSC6
KEGG pathway saly00907
Organism: Salinivibrio sp. YCSC6 (Prokaryotes > Bacteria > other Gammaproteobacteria > Salinivibrio)
The steps and any description are KEGG's general ones. This genome's genes are matched to them by orthology.
Class: Metabolism > Metabolism of terpenoids and polyketides

Reactions
  7-Methyl-3-oxo-6-octenoyl-CoA => 5-Methylhex-4-enoyl-CoA. 7-Methyl-3-oxo-6-octenoyl-CoA + CoA <=> 5-Methylhex-4-enoyl-CoA + Acetyl-CoA (R08091, EC 2.3.1.16). Catalysed by acetyl-CoA acyltransferase: fadI (E8E00_03265), fadA (E8E00_00080).
  (2E)-5-Methylhexa-2,4-dienoyl-CoA => 3-Hydroxy-5-methylhex-4-enoyl-CoA. (2E)-5-Methylhexa-2,4-dienoyl-CoA + H2O <=> 3-Hydroxy-5-methylhex-4-enoyl-CoA (R08093, EC 4.2.1.17). Catalysed by 3-hydroxyacyl-CoA dehydrogenase / enoyl-CoA hydratase / 3-hydroxybutyryl-CoA epimerase: fadJ (E8E00_03270); 3-hydroxyacyl-CoA dehydrogenase / enoyl-CoA hydratase / 3-hydroxybutyryl-CoA epimerase / enoyl-CoA isomerase: fadB (E8E00_00085).
  3-Hydroxy-5-methylhex-4-enoyl-CoA => 5-Methyl-3-oxo-4-hexenoyl-CoA. 3-Hydroxy-5-methylhex-4-enoyl-CoA + NAD+ <=> 5-Methyl-3-oxo-4-hexenoyl-CoA + NADH + H+ (R08094, EC 1.1.1.35). Catalysed by 3-hydroxyacyl-CoA dehydrogenase / enoyl-CoA hydratase / 3-hydroxybutyryl-CoA epimerase: fadJ; 3-hydroxyacyl-CoA dehydrogenase / enoyl-CoA hydratase / 3-hydroxybutyryl-CoA epimerase / enoyl-CoA isomerase: fadB.
  5-Methyl-3-oxo-4-hexenoyl-CoA => 3-Methylcrotonyl-CoA. 5-Methyl-3-oxo-4-hexenoyl-CoA + CoA <=> 3-Methylcrotonyl-CoA + Acetyl-CoA (R08095, EC 2.3.1.16). Catalysed by acetyl-CoA acyltransferase: fadI, fadA.
  cis-2-Methyl-5-isopropylhexa-2,5-dienoyl-CoA => 3-Hydroxy-2,6-dimethyl-5-methylene-heptanoyl-CoA. cis-2-Methyl-5-isopropylhexa-2,5-dienoyl-CoA + H2O <=> 3-Hydroxy-2,6-dimethyl-5-methylene-heptanoyl-CoA (R06411, EC 4.2.1.17). Catalysed by 3-hydroxyacyl-CoA dehydrogenase / enoyl-CoA hydratase / 3-hydroxybutyryl-CoA epimerase: fadJ; 3-hydroxyacyl-CoA dehydrogenase / enoyl-CoA hydratase / 3-hydroxybutyryl-CoA epimerase / enoyl-CoA isomerase: fadB.
  trans-2-Methyl-5-isopropylhexa-2,5-dienoyl-CoA => 3-Hydroxy-2,6-dimethyl-5-methylene-heptanoyl-CoA. trans-2-Methyl-5-isopropylhexa-2,5-dienoyl-CoA + H2O <=> 3-Hydroxy-2,6-dimethyl-5-methylene-heptanoyl-CoA (R06412, EC 4.2.1.17). Catalysed by 3-hydroxyacyl-CoA dehydrogenase / enoyl-CoA hydratase / 3-hydroxybutyryl-CoA epimerase: fadJ; 3-hydroxyacyl-CoA dehydrogenase / enoyl-CoA hydratase / 3-hydroxybutyryl-CoA epimerase / enoyl-CoA isomerase: fadB.
